EMBL GEMs Endozoicomonas montiporae CL 33: Cysteine Metabolism
Organism: Endozoicomonas montiporae CL 33
13 reactions and 21 genes.
The model file names no subsystems; reactions are grouped by the subsystem or pathway that their identifiers have in BiGG, VMH, KEGG or MetaCyc, so a group may be only a fragment of its pathway.

1. Alanyl aminopeptidase (cys-gly), EC 3.4.13.18
   Cys-Gly + H2O -> L-Cysteine + Glycine  (cytosol)
   Genes: WP_034872468.1 or WP_034873028.1 or WP_034874117.1 or WP_034874254.1

2. Cysteine synthase  Thiosulfate, EC 2.5.1.47, 2.5.1.49, 4.2.99.8
   O-Acetyl-L-serine + Reduced thioredoxin + Thiosulfate <-> Acetate + L-Cysteine + H+ + Sulfite + Oxidized thioredoxin  (cytosol)

3. Cysteine Desulfhydrase, EC 4.4.1.8
   L-Cysteine + H2O -> Hydrogen sulfide + Ammonium + Pyruvate  (cytosol)
   Genes: WP_051789268.1

4. Cysteine synthase, EC 2.5.1.65
   O-Acetyl-L-serine + Hydrogen sulfide -> Acetate + L-Cysteine + H+  (cytosol)
   Genes: WP_034872616.1 or WP_034873835.1 or WP_034874871.1

5. Cysteine desulfurase
   L-Cysteine -> L-Alanine + Sulfur  (cytosol)
   Genes: WP_034873028.1

6. Sulfate adenyltransferase, EC 2.7.7.4
   ATP + GTP + H2O + Sulfate -> Adenosine 5'-phosphosulfate + GDP + Phosphate + Diphosphate  (cytosol)
   Genes: WP_034877901.1 or (WP_034878126.1 and WP_034878128.1)

7. Adenylyl-sulfate kinase, EC 2.7.1.25
   Adenosine 5'-phosphosulfate + ATP -> ADP + H+ + 3'-Phosphoadenylyl sulfate  (cytosol)
   Genes: WP_034874696.1

8. Phosphoadenylyl-sulfate reductase (thioredoxin), EC 1.8.4.8
   3'-Phosphoadenylyl sulfate + Reduced thioredoxin -> 2 H+ + Adenosine 3',5'-bisphosphate + Sulfite + Oxidized thioredoxin  (cytosol)
   Genes: WP_034874137.1 or WP_034879077.1

9. 3',5'-bisphosphate nucleotidase, EC 3.1.3.7
   H2O + Adenosine 3',5'-bisphosphate -> AMP + Phosphate  (cytosol)
   Genes: WP_034877693.1

10. Phosphoadenylyl-sulfate reductase (glutaredoxin), EC 1.8.4.8
   Glutaredoxin (reduced) + 3'-Phosphoadenylyl sulfate -> Glutaredoxin (oxidized) + 2 H+ + Adenosine 3',5'-bisphosphate + Sulfite  (cytosol)
   Genes: WP_034872293.1 or WP_034878050.1 or WP_082211684.1

11. Serine O-acetyltransferase, EC 2.3.1.30
   Acetyl-CoA + L-Serine <-> O-Acetyl-L-serine + CoA  (cytosol)
   Genes: WP_034873026.1 or WP_034876071.1

12. O-acetyl-L-serine sulfhydrylase, EC 2.5.1.47
   O-Acetyl-L-serine + Thiosulfate -> Acetate + S-Sulfo-L-cysteine  (cytosol)
   Genes: WP_034872616.1 or WP_034873288.1

13. S-sulfo-L-cysteine sulfite lyase
   2 Reduced glutathione + S-Sulfo-L-cysteine -> L-Cysteine + Oxidized glutathione + H+ + Sulfite  (cytosol)